Organism: Solanum tuberosum
Source: MapMan bin assignment (PLAZA 5.0)

Tyrosine aminotransferase (1):
- LOC102590152 (probable aminotransferase TAT2)

4-hydroxyphenylpyruvate dioxygenase (2):
LOC102584109, LOC102595018

MPBQ-methyltransferase (2):
LOC102592709 LOC102604412

Cyclase (1):
PGSC0003DMG400029051

Methyltransferase (1):
GAMMA-TMT

Phytol kinase (2):
LOC102599461, LOC102606110

Phytyl-phosphate kinase (1):
- LOC102583527 (uncharacterized membrane protein sll0875)

MapMan bin: Redox homeostasis > tocopherol biosynthesis
Identifier: 10.6
Parent bin: Redox homeostasis
Child terms with annotated genes: Redox homeostasis > tocopherol biosynthesis > tyrosine aminotransferase (1); Redox homeostasis > tocopherol biosynthesis > 4-hydroxyphenylpyruvate dioxygenase (HPPD) (2); Redox homeostasis > tocopherol biosynthesis > MPBQ-methyltransferase (VTE3) (2); Redox homeostasis > tocopherol biosynthesis > tocopherol cyclase (VTE1/TC) (1); Redox homeostasis > tocopherol biosynthesis > gamma-tocopherol methyltransferase (VTE4/TMT) (1); Redox homeostasis > tocopherol biosynthesis > phytol kinase (VTE5) (2); Redox homeostasis > tocopherol biosynthesis > phytyl-phosphate kinase (VTE6) (1)
